Cell cycle organisation > mitosis and meiosis > metaphase to anaphase transition > Anaphase-Promoting Complex/Cyclosome (APC/C)-dependent ubiquitination > APC/C E3 ubiquitin protein ligase complex > platform subcomplex > component APC5
Carpinus fangiana, MapMan bin assignment (PLAZA 5.0)

Identifier: 13.3.3.1.1.1.3
Parent bin: Cell cycle organisation > mitosis and meiosis > metaphase to anaphase transition > Anaphase-Promoting Complex/Cyclosome (APC/C)-dependent ubiquitination > APC/C E3 ubiquitin protein ligase complex > platform subcomplex

Genes assigned to this bin (1):
- Cfa023356
